# Chronic myeloid leukemia - Odocoileus virginianus (white-tailed deer)
KEGG pathway ovr05220
Organism: Odocoileus virginianus (white-tailed deer) (Eukaryotes > Animals > Mammals > Artiodactyla)
Projected from a reference pathway through KEGG orthologs, so not all of it need apply to this organism.
Class: Human Diseases > Cancer: specific types

[Interactions and regulation (reference wiring, genes placed by orthology)]
- ABL1/BCR activates GRB2 and STAT5A/110133808 [STAT5B].
- ABL1/BCR activates the complex of CRKL/CRK + CBL and SHC1 group (SHC1, SHC2, SHC3, SHC4) by phosphorylation.
- ABL1/BCR acts indirectly on MYC.
- The complex of CRKL/CRK + CBL activates PIK3CA group (PIK3CA, PIK3CD, PIK3R3, PIK3R2, PIK3R1).
- PIK3CA group is linked to AKT1/AKT3/AKT2 via Phosphatidylinositol-3,4,5-trisphosphate.
- AKT1/AKT3/AKT2 activates CHUK/IKBKB/IKBKG and MDM2 by phosphorylation.
- AKT1/AKT3/AKT2 inhibits BAD and CDKN1B by phosphorylation.
- BAD inhibits BCL2L1/110134740 [BCL2L1].
- CHUK/IKBKB/IKBKG phosphorylates NFKBIA.
- MDM2 inhibits TP53.
- GRB2 activates GAB2 and SOS2/SOS1.
- GAB2 activates PIK3CA group and PTPN11/110124975 [PTPN11].
- SOS2/SOS1 activates HRAS/KRAS/NRAS.
- HRAS/KRAS/NRAS activates BRAF/RAF1/ARAF.
- BRAF/RAF1/ARAF activates MAP2K1/MAP2K2 by phosphorylation.
- MAP2K1/MAP2K2 activates MAPK3/MAPK1/110134021 [ERK] by phosphorylation.
- STAT5A/110133808 [STAT5B] induces expression of BCL2L1/110134740 [BCL2L1].
- NFKB1/RELA dissociates from NFKBIA.
- 110147455 [CDKN2A] has lost its interaction with MDM2.
- TP53 induces expression of CDKN1A.
- CDKN1A inhibits the complex of CDK4/CDK6 + CCND1.
- The complex of CDK4/CDK6 + CCND1 phosphorylates RB1.
- 110147455 [CDKN2A] has lost its interaction with the complex of CDK4/CDK6 + CCND1.
- TP53 has lost its interaction with CDKN1A, GADD45B/GADD45A/GADD45G, BAX, BAK1, DDB2 and POLK.
- E2F1/E2F2/E2F3 dissociates from RB1.
- TGFB1/TGFB2/TGFB3 activates TGFBR2.
- TGFBR2 activates SMAD3 by phosphorylation.
- SMAD4 binds SMAD3.
- MECOM activates the complex of HDAC2/HDAC1 + CTBP2/CTBP1/139033551 [CTBP].
- MECOM/RUNX1 activates the complex of HDAC2/HDAC1 + CTBP2/CTBP1/139033551 [CTBP].

[Genes]
- PIK3CA (110128409): phosphatidylinositol-4,5-bisphosphate 3-kinase catalytic subunit alpha/beta/delta [K00922; EC 2.7.1.153]
- PIK3CD (110133401): phosphatidylinositol-4,5-bisphosphate 3-kinase catalytic subunit alpha/beta/delta [K00922; EC 2.7.1.153]
- CDK4 (110124902): cyclin-dependent kinase 4 [K02089; EC 2.7.11.22]
- CDK6 (110144851): cyclin-dependent kinase 6 [K02091; EC 2.7.11.22]
- BAD (110143615): Bcl-2-antagonist of cell death [K02158]
- BAX (110132352): apoptosis regulator BAX [K02159]
- NFKB1 (110142656): nuclear factor NF-kappa-B p105 subunit [K02580]
- PIK3R3 (110127085): phosphoinositide-3-kinase regulatory subunit alpha/beta/delta [K02649]
- PIK3R2 (110131686): phosphoinositide-3-kinase regulatory subunit alpha/beta/delta [K02649]
- PIK3R1 (110151992): phosphoinositide-3-kinase regulatory subunit alpha/beta/delta [K02649]
- HRAS (110149624): GTPase HRas [K02833]
- SOS2 (110141951): son of sevenless [K03099]
- SOS1 (110144117): son of sevenless [K03099]
- POLK (110129507): DNA polymerase kappa [K03511; EC 2.7.7.7]
- GRB2 (110132416): growth factor receptor-bound protein 2 [K04364]
- BRAF (110140778): B-Raf proto-oncogene serine/threonine-protein kinase [K04365; EC 2.7.11.1]
- RAF1 (110124147): RAF proto-oncogene serine/threonine-protein kinase [K04366; EC 2.7.11.1]
- MAP2K1 (110126920): mitogen-activated protein kinase kinase 1 [K04368; EC 2.7.12.2]
- MAP2K2 (110138343): mitogen-activated protein kinase kinase 2 [K04369; EC 2.7.12.2]
- MAPK3 (110131754): mitogen-activated protein kinase 1/3 [K04371; EC 2.7.11.24]
- 110134021: mitogen-activated protein kinase 1/3 [K04371; EC 2.7.11.24]
- MAPK1 (110147721): mitogen-activated protein kinase 1/3 [K04371; EC 2.7.11.24]
- MYC (110125902): Myc proto-oncogene protein [K04377]
- TGFBR2 (110144552): TGF-beta receptor type-2 [K04388; EC 2.7.11.30]
- GADD45B (110138327): growth arrest and DNA-damage-inducible protein [K04402]
- GADD45A (110138822): growth arrest and DNA-damage-inducible protein [K04402]
- GADD45G (110148773): growth arrest and DNA-damage-inducible protein [K04402]
- CRKL (110143732): C-crk adapter molecule crk [K04438]
- CRK (110147986): C-crk adapter molecule crk [K04438]
- TP53 (110121763): tumor protein p53 [K04451]
- AKT1 (110139687): RAC serine/threonine-protein kinase [K04456; EC 2.7.11.1]
- AKT3 (110144907): RAC serine/threonine-protein kinase [K04456; EC 2.7.11.1]
- AKT2 (110150104): RAC serine/threonine-protein kinase [K04456; EC 2.7.11.1]
- MECOM (110151115): [histone H3]-lysine9 N-methyltransferase (ecotropic virus integration site 1 protein) [K04462; EC 2.1.1.367]
- CHUK (110122947): inhibitor of nuclear factor kappa-B kinase subunit alpha [K04467; EC 2.7.11.10]
- CTBP2 (110137236): C-terminal binding protein [K04496; EC 1.1.1.428]
- CTBP1 (110140833): C-terminal binding protein [K04496; EC 1.1.1.428]
- 139033551: C-terminal binding protein [K04496; EC 1.1.1.428]
- SMAD4 (110122209): mothers against decapentaplegic homolog 4 [K04501]
- CCND1 (110141465): G1/S-specific cyclin-D1 [K04503]
- 110134740: Bcl-2-like 1 (apoptosis regulator Bcl-X) [K04570]
- BCL2L1 (110152239): Bcl-2-like 1 (apoptosis regulator Bcl-X) [K04570]
- CBL (110123808): E3 ubiquitin-protein ligase CBL [K04707; EC 2.3.2.27]
- NFKBIA (110122883): NF-kappa-B inhibitor alpha [K04734]
- RELA (110145932): transcription factor p65 [K04735]
- HDAC2 (110137764): histone deacetylase 1/2 [K06067; EC 3.5.1.98]
- HDAC1 (110138783): histone deacetylase 1/2 [K06067; EC 3.5.1.98]
- SHC1 (110149767): SHC-transforming protein 1 [K06279]
- RB1 (110126700): retinoblastoma-associated protein [K06618]
- ABL1 (110126110): abelson tyrosine-protein kinase 1 [K06619; EC 2.7.10.2]
- E2F3 (110126238): transcription factor E2F3 [K06620]
- 110147455: cyclin-dependent kinase inhibitor 2A [K06621]
- CDKN1B (110131260): cyclin-dependent kinase inhibitor 1B [K06624]
- CDKN1A (110126257): cyclin-dependent kinase inhibitor 1A [K06625]
- MDM2 (110134341): E3 ubiquitin-protein ligase Mdm2 [K06643; EC 2.3.2.27]
- IKBKB (110129762): inhibitor of nuclear factor kappa-B kinase subunit beta [K07209; EC 2.7.11.10]
- IKBKG (110137460): inhibitor of nuclear factor kappa-B kinase subunit gamma [K07210]
- 110124975: tyrosine-protein phosphatase non-receptor type 11 [K07293; EC 3.1.3.48]
- PTPN11 (110144284): tyrosine-protein phosphatase non-receptor type 11 [K07293; EC 3.1.3.48]
- KRAS (110147304): GTPase KRas [K07827]
- NRAS (110126290): GTPase NRas [K07828]
- GAB2 (110151749): GRB2-associated-binding protein 2 [K08091]
- RUNX1 (110123984): runt-related transcription factor 1 [K08367]
- ARAF (110148464): A-Raf proto-oncogene serine/threonine-protein kinase [K08845; EC 2.7.11.1]
- BCR (110146489): breakpoint cluster region protein [K08878; EC 2.7.11.1]
- E2F2 (110125509): transcription factor E2F2 [K09389]
- DDB2 (110123380): DNA damage-binding protein 2 [K10140]
- STAT5A (110133807): signal transducer and activator of transcription 5A [K11223]
- 110133808: signal transducer and activator of transcription 5B [K11224]
- TGFB1 (110141457): transforming growth factor beta-1 [K13375]
- TGFB2 (110149405): transforming growth factor beta-2 [K13376]
- TGFB3 (110126235): transforming growth factor beta-3 [K13377]
- BAK1 (110130155): Bcl-2 homologous antagonist/killer [K14021]
- SHC2 (110142284): SHC-transforming protein 2 [K17447]
- SHC3 (110147051): SHC-transforming protein 3 [K17448]
- SHC4 (110135943): SHC-transforming protein 4 [K17449]
- E2F1 (110143013): transcription factor E2F1 [K17454]
- SMAD3 (110144661): mothers against decapentaplegic homolog 3 [K23605]
